KBase model GCF_000340865.1: Exchange and demand reactions
Organism: Candidatus Kinetoplastidibacterium stringomonadis TCC290E
25 reactions.

Boundary reactions, extracellular space, leaves the system: CO2; L-Arginine; N2; Ornithine; L-Lysine; L-Glutamate; PPi.

Boundary reactions, extracellular space, both ways: Co2+; Zn2+; Mg; Mn2+; Cl-; fe3; D-Glucose; NH3; Na+; Phosphate; Ca2+; K+; O2; H+; H2O; Sulfate; Cu2+.

Boundary reactions, cytosol, leaves the system: Biomass.